MapMan bin: Secondary metabolism > terpenoids > methylerythritol phosphate (MEP) pathway > 4-diphosphocytidyl-2-C-methyl-D-erythritol synthase
Species: Helianthus annuus
Database: MapMan bin assignment (PLAZA 5.0)
Identifier: 9.1.2.4
Parent bin: Secondary metabolism > terpenoids > methylerythritol phosphate (MEP) pathway

Genes assigned to this bin (3):
- HanXRQChr05g0153021
- HanXRQChr09g0249911
- HanXRQChr03g0069601
